Subunit: ASPSCR1
Organism: Homo sapiens

Predicted complexes listed under this subunit:
VCF1, ASPSCR1 [hu.MAP]
KCTD1, SHKBP1, ASPSCR1, KCTD3 [hu.MAP3]
UBXN2A, ASPSCR1, UBXN6, VCPKMT [hu.MAP2]
UBXN2A, VCF1, ASPSCR1, UBXN6, VCPKMT [hu.MAP2]